Glutathione metabolism - Halorhabdus sp. BNX81
KEGG pathway habn00480
Organism: Halorhabdus sp. BNX81 (Prokaryotes > Archaea > Methanobacteriota > Halorhabdus)
Genes are placed on KEGG's reference pathway by orthology. The organism may not use every step.
Class: Metabolism > Metabolism of other amino acids

Reactions:
- L-Glutamate => gamma-L-Glutamyl-L-cysteine. ATP + L-Glutamate + L-Cysteine <=> ADP + Orthophosphate + gamma-L-Glutamyl-L-cysteine (R00894, EC 6.3.2.2). Catalysed by glutamate---cysteine ligase / carboxylate-amine ligase: HBNXHr_1158.
- NADP+ => NADPH. Isocitrate + NADP+ <=> 2-Oxoglutarate + CO2 + NADPH + H+ (R00267, EC 1.1.1.42). Catalysed by isocitrate dehydrogenase: icd (HBNXHr_1285).
- Bis-gamma-glutamylcystine => gamma-L-Glutamyl-L-cysteine. 2 gamma-L-Glutamyl-L-cysteine + NADP+ <=> Bis-gamma-glutamylcystine + NADPH + H+ (R02742, EC 1.8.1.13). Catalysed by bis-gamma-glutamylcystine reductase: lpd (HBNXHr_0719).
